Nitrate reduction (denitrification) in Halomonas cerina

Class: Nitrogen metabolism. Proteins placed by automatic annotation (unreviewed entries).

Sub-pathway: dinitrogen from nitrate
Step 4 of 4: nitrous-oxide reductase (EC 1.7.2.4). Genes: nosZ (FHR94_001552, A0A839VA45)
  N2 + 2 Fe(III)-[cytochrome c] + H2O = nitrous oxide + 2 Fe(II)-[cytochrome c] + 2 H(+) [RHEA:43108]
